N-acetylneuraminate degradation in Cohnella lupini

Class: Amino-sugar metabolism. Proteins placed by automatic annotation (unreviewed entries).

Sub-pathway: D-fructose 6-phosphate from N-acetylneuraminate
Step 5 of 5: glucosamine-6-phosphate deaminase (EC 3.5.99.6). Genes: nagB (DFP95_112111, A0A3D9I5A2)
  alpha-D-glucosamine 6-phosphate + H2O = beta-D-fructose 6-phosphate + NH4(+) [RHEA:12172]
